Glycerophospholipid metabolism in Halolamina pelagica

Class: Membrane lipid metabolism. Proteins placed by automatic annotation (unreviewed entries).

Member: sn-glycerol-1-phosphate dehydrogenase (EC 1.1.1.261). Genes: egsA (SY89_01555, A0A0P7HVF0), egsA (SAMN05216277_104261, A0A1I5R6H6)
  sn-glycerol 1-phosphate + NADP(+) = dihydroxyacetone phosphate + NADPH + H(+) [RHEA:21416]
  sn-glycerol 1-phosphate + NAD(+) = dihydroxyacetone phosphate + NADH + H(+) [RHEA:21412]
Member: phosphoglycerol geranylgeranyltransferase (EC 2.5.1.41). Genes: SY89_00285 (A0A0N8HZI1), SAMN05216277_10792 (A0A1I5T021)
  sn-glycerol 1-phosphate + (2E,6E,10E)-geranylgeranyl diphosphate = sn-3-O-(geranylgeranyl)glycerol 1-phosphate + diphosphate [RHEA:23404]
Member: CDP-2,3-bis-(O-geranylgeranyl)-sn-glycerol synthase (EC 2.7.7.67). Genes: carS (SY89_00434, A0A0P7H8A0), carS (SAMN05216277_106113, A0A1I5SH11)
  2,3-bis-O-(geranylgeranyl)-sn-glycerol 1-phosphate + CTP + H(+) = CDP-2,3-bis-O-(geranylgeranyl)-sn-glycerol + diphosphate [RHEA:25690]
